S-adenosyl-L-methionine biosynthesis in Puccinia sorghi

Class: Amino-acid biosynthesis. Proteins placed by automatic annotation (unreviewed entries).

Sub-pathway: S-adenosyl-L-methionine from L-methionine
Step 1 of 1: methionine adenosyltransferase (EC 2.5.1.6). Genes: metK (VP01_3707g3, A0A0L6UU42)
  L-methionine + ATP + H2O = S-adenosyl-L-methionine + phosphate + diphosphate [RHEA:21080]

Not placed at a step:
Other members. Genes: VP01_1352g1 (A0A0L6VM84)
